Pathway: Pinene, camphor and geraniol degradation - Cupriavidus nantongensis
KEGG pathway cnan00907
Organism: Cupriavidus nantongensis (Prokaryotes > Bacteria > Betaproteobacteria > Cupriavidus)
Genes are placed on KEGG's reference pathway by orthology. The organism may not use every step.
Class: Metabolism > Metabolism of terpenoids and polyketides

[Reactions]
- 3-Hydroxy-3-(4-methylpent-3-en-1-yl)glutaryl-CoA => 7-Methyl-3-oxo-6-octenoyl-CoA. 3-Hydroxy-3-(4-methylpent-3-en-1-yl)glutaryl-CoA <=> 7-Methyl-3-oxo-6-octenoyl-CoA + Acetate (R08090, EC 4.1.3.4). Catalysed by hydroxymethylglutaryl-CoA lyase: A2G96_22120, A2G96_30710, A2G96_02015, A2G96_15365.
- 7-Methyl-3-oxo-6-octenoyl-CoA => 5-Methylhex-4-enoyl-CoA. 7-Methyl-3-oxo-6-octenoyl-CoA + CoA <=> 5-Methylhex-4-enoyl-CoA + Acetyl-CoA (R08091, EC 2.3.1.16). Catalysed by acetyl-CoA acyltransferase: A2G96_03420, A2G96_12180.
- (2E)-5-Methylhexa-2,4-dienoyl-CoA => 3-Hydroxy-5-methylhex-4-enoyl-CoA. (2E)-5-Methylhexa-2,4-dienoyl-CoA + H2O <=> 3-Hydroxy-5-methylhex-4-enoyl-CoA (R08093, EC 4.2.1.17). Catalysed by enoyl-CoA hydratase: A2G96_20335.
- 5-Methyl-3-oxo-4-hexenoyl-CoA => 3-Methylcrotonyl-CoA. 5-Methyl-3-oxo-4-hexenoyl-CoA + CoA <=> 3-Methylcrotonyl-CoA + Acetyl-CoA (R08095, EC 2.3.1.16). Catalysed by acetyl-CoA acyltransferase: A2G96_03420, A2G96_12180.
- cis-2-Methyl-5-isopropylhexa-2,5-dienoyl-CoA => 3-Hydroxy-2,6-dimethyl-5-methylene-heptanoyl-CoA. cis-2-Methyl-5-isopropylhexa-2,5-dienoyl-CoA + H2O <=> 3-Hydroxy-2,6-dimethyl-5-methylene-heptanoyl-CoA (R06411, EC 4.2.1.17). Catalysed by enoyl-CoA hydratase: A2G96_20335.
- trans-2-Methyl-5-isopropylhexa-2,5-dienoyl-CoA => 3-Hydroxy-2,6-dimethyl-5-methylene-heptanoyl-CoA. trans-2-Methyl-5-isopropylhexa-2,5-dienoyl-CoA + H2O <=> 3-Hydroxy-2,6-dimethyl-5-methylene-heptanoyl-CoA (R06412, EC 4.2.1.17). Catalysed by enoyl-CoA hydratase: A2G96_20335.
